Organism: Mesoflavibacter profundi YC1039, genome GCF_014764305.1 (Bacteroidota); 10 of 11 orthologous groups of one pathway present.

- IlvA, Threonine deaminase (COG1171; EC 4.3.1.19): IFB02_RS03255 (WP_106686942.1, 420 aa)
- IlvB, Acetolactate synthase large subunit (COG0028; EC 2.2.1.6): IFB02_RS03270 (WP_106686939.1, 577 aa)
- IlvH, Acetolactate synthase small subunit (COG0440; EC 2.2.1.6): IFB02_RS03265 (WP_191073046.1, 175 aa)
- IlvC, Ketol-acid reductoisomerase (COG0059; EC 1.1.1.86): IFB02_RS03260 (WP_106686941.1, 499 aa)
- IlvD, Dihydroxyacid dehydratase (COG0129; EC 4.2.1.9): IFB02_RS03275 (WP_106686938.1, 559 aa)
- LeuA, Isopropylmalate synthase (COG0119; EC 2.3.3.13): IFB02_RS03135 (WP_106686965.1, 391 aa), IFB02_RS10280 (WP_106687284.1, 288 aa)
- LeuC, 3-isopropylmalate dehydratase large subunit (COG0065; EC 4.2.1.33): IFB02_RS03140 (WP_106686964.1, 466 aa)
- LeuD, 3-isopropylmalate dehydratase small subunit (COG0066; EC 4.2.1.33): IFB02_RS03145 (WP_106686963.1, 195 aa)
- IlvE, Branched-chain amino acid aminotransferase (COG0115; EC 2.6.1.42): IFB02_RS00215 (WP_191072887.1, 280 aa), IFB02_RS09380 (WP_106687121.1, 355 aa)
- AspB, Alanine aminotransferase (COG0436; EC 2.6.1.2): IFB02_RS03030 (WP_106686986.1, 380 aa), IFB02_RS03320 (WP_106686930.1, 396 aa), IFB02_RS08480 (WP_106687716.1, 396 aa)
Not found in this genome: TyrB (COG1448)

Pathway or system: Isoleucine, leucine, valine biosynthesis.
